AGORA2 Enterococcus gallinarum ERR2221347: Propanoate metabolism
Organism: Enterococcus gallinarum ERR2221347
4 reactions and 4 genes.

- Acetoacetate + ATP + CoA => Acetoacetyl-CoA + AMP + Diphosphate in the cytosol. Acetoacetyl Coenzyme A:Acetate Coa-Transferase (EC 6.2.1.16), encoded by ERR2221347.contigs.RAST.CDS.2383 and unknown gene.
- 2-Oxobutanoate + CoA => Formate + Propanoyl-CoA in the cytosol. 2-Oxobutanoate formate lyase (EC 2.3.1.54), encoded by ERR2221347.contigs.RAST.CDS.1372.
- phosphate + Propanoyl-CoA => CoA + Propanoyl phosphate in the cytosol. Phosphate acetyltransferase (EC 2.3.1.8), encoded by ERR2221347.contigs.RAST.CDS.2319.
- ADP + Propanoyl phosphate <=> ATP + Propionate in the cytosol. Propionate kinase (EC 2.7.2.1), encoded by ERR2221347.contigs.RAST.CDS.114.

Genes: ERR2221347.contigs.RAST.CDS.2383, ERR2221347.contigs.RAST.CDS.1372, ERR2221347.contigs.RAST.CDS.114, ERR2221347.contigs.RAST.CDS.2319